Organism: Blastopirellula marina. Proteins placed by automatic annotation (unreviewed entries).

Sub-pathway: phenylpyruvate from prephenate
Step 1 of 1: prephenate dehydratase (EC 4.2.1.51). Genes: C5Y83_26490 (A0A2S8FCJ9), C5Y98_09220 (A0A2S8G1B8)
  prephenate + H(+) = 3-phenylpyruvate + CO2 + H2O [RHEA:21648]
Step 1 of 1: prephenate dehydratase (EC 4.2.1.51); chorismate mutase (EC 5.4.99.5). Genes: C5Y96_18270 (A0A2S8F5P2), C5Y93_28090 (A0A2S8GCQ4), C5Y93_12460 (A0A2S8GP00)
  prephenate + H(+) = 3-phenylpyruvate + CO2 + H2O [RHEA:21648]
  chorismate = prephenate [RHEA:13897]

Pathway: L-phenylalanine biosynthesis (amino-acid biosynthesis) in Blastopirellula marina.
